Organism: Pseudomonas corrugata. Proteins placed by automatic annotation (unreviewed entries).

Sub-pathway: FAD from FMN
Step 1 of 1: FAD synthase (EC 2.7.7.2); riboflavin kinase (EC 2.7.1.26). Genes: ALQ77_04496 (A0A3M3EG60)
  FMN + ATP + H(+) = FAD + diphosphate [RHEA:17237]
  riboflavin + ATP = FMN + ADP + H(+) [RHEA:14357]

Pathway: FAD biosynthesis (cofactor biosynthesis) in Pseudomonas corrugata.
